ecModel (Yeast-Species-GEMs, ec_Zygosaccharomyces_rouxii_GEM): Nicotinate and nicotinamide metabolism
Organism: Zygosaccharomyces rouxii
32 reactions and 20 genes.

1. 5'-nucleotidase (CMP), EC 3.1.3.-
   CMP + H2O -> cytidine + phosphate  (cytoplasm)
   Genes: ZYRO0E08844g [C5E4U5_ZYGRC]

2. 5'-nucleotidase (UMP), EC 3.1.3.-
   H2O + UMP -> phosphate + uridine  (cytoplasm)
   Genes: ZYRO0E08844g [C5E4U5_ZYGRC]

3. uridine hydrolase, EC 3.2.2.3
   H2O + uridine -> D-ribose + uracil  (cytoplasm)
   Genes: C5DW38_ZYGRC

4. NAD diphosphatase, EC 3.6.1.22
   H2O + NAD -> AMP + 2 H+ + NMN  (peroxisome)
   Genes: C5DU24_ZYGRC

5. NAD kinase, EC 2.7.1.23, 2.7.1.86
   ATP + NAD -> ADP + H+ + NADP(+)  (cytoplasm)
   Genes: C5DXI3_ZYGRC

6. succinate-semialdehyde dehydrogenase (NADP) (arm)
   H2O + NADP(+) + succinic semialdehyde -> pmet_r_1023  (cytoplasm)
   Genes: ZYRO0G08932g [C5E016_ZYGRC] or C5DPN0_ZYGRC

7. succinate-semialdehyde dehydrogenase (NADP) (No1)
   pmet_r_1023 + 1.5783e-06 prot_C5E016 -> 2 H+ + NADPH + succinate  (cytoplasm)
   Genes: ZYRO0G08932g [C5E016_ZYGRC]

8. succinate-semialdehyde dehydrogenase (NADP) (No2)
   pmet_r_1023 + 1.5783e-06 prot_C5DPN0 -> 2 H+ + NADPH + succinate  (cytoplasm)
   Genes: C5DPN0_ZYGRC

9. NAD kinase, EC 2.7.1.23, 2.7.1.86
   ATP + NAD -> ADP + H+ + NADP(+)  (mitochondrion)
   Genes: C5DXI3_ZYGRC or C5DZY5_ZYGRC

10. NAD nucleosidase nuclear, EC 3.5.1.-
   H2O + NAD -> ADP-ribose + H+ + nicotinamide  (nucleus)
   Genes: C5DR32_ZYGRC or C5DSZ8_ZYGRC or C5DPR9_ZYGRC

11. NADH kinase, EC 2.7.1.23, 2.7.1.86
   ATP + NADH -> ADP + H+ + NADPH  (cytoplasm)
   Genes: C5DXI3_ZYGRC

12. NADH kinase mitochondrial, EC 2.7.1.23, 2.7.1.86
   ATP + NADH -> ADP + H+ + NADPH  (mitochondrion)
   Genes: C5DXI3_ZYGRC or C5DZY5_ZYGRC

13. nicotinamide-nucleotide adenylyltransferase, EC 2.7.7.1, 2.7.7.18
   ATP + H+ + NMN -> diphosphate + NAD  (nucleus)
   Genes: C5E0A7_ZYGRC

14. nicotinate-nucleotide diphosphorylase (carboxylating), EC 2.4.2.19
   2 H+ + PRPP + quinolinate -> carbon dioxide + diphosphate + nicotinic acid D-ribonucleotide  (cytoplasm)
   Genes: C5E4X3_ZYGRC

15. nicotinate-nucleotide adenylyltransferase, EC 2.7.7.1, 2.7.7.18
   ATP + H+ + nicotinic acid D-ribonucleotide -> deamido-NAD(+) + diphosphate  (cytoplasm)
   Genes: C5E0A7_ZYGRC

16. NAD synthase (No1)
   ATP + deamido-NAD(+) + H2O + L-glutamine + 4.3403e-05 prot_C5DVZ9 -> AMP + diphosphate + H+ + L-glutamate + NAD  (cytoplasm)
   Genes: C5DVZ9_ZYGRC

17. nicotinate-nucleotide diphosphorylase (carboxylating), EC 2.4.2.19
   2 H+ + PRPP + quinolinate -> carbon dioxide + diphosphate + nicotinic acid D-ribonucleotide  (mitochondrion)
   Genes: C5E4X3_ZYGRC

18. ribosylnicotinamide kinase, EC 2.7.1.173, 2.7.1.22
   ATP + nicotinamide ribose -> ADP + H+ + NMN  (cytoplasm)
   Genes: C5DZQ0_ZYGRC

19. nicotinamide-nucleotide adenylyltransferase, EC 2.7.7.1, 2.7.7.18
   ATP + H+ + NMN -> diphosphate + NAD  (cytoplasm)
   Genes: C5DZ40_ZYGRC or C5E0A7_ZYGRC

20. 5'-nucleotidase (IMP) (No1)
   H2O + IMP + 3.3347e-07 prot_C5DW49 -> inosine + phosphate  (cytoplasm)
   Genes: C5DW49_ZYGRC

21. inosine phosphorylase (No1)
   inosine + phosphate + 2.3343e-06 prot_C5DYA3 -> alpha-D-ribose 1-phosphate(2-) + hypoxanthine  (cytoplasm)
   Genes: C5DYA3_ZYGRC

22. guanosine phosphorylase (reversible) (No1)
   alpha-D-ribose 1-phosphate(2-) + guanine + 1.7581e-06 prot_C5DYA3 -> guanosine + phosphate  (cytoplasm)
   Genes: C5DYA3_ZYGRC

23. guanosine phosphorylase (No1)
   guanosine + phosphate + 4.7081e-06 prot_C5DYA3 -> alpha-D-ribose 1-phosphate(2-) + guanine  (cytoplasm)
   Genes: C5DYA3_ZYGRC

24. inosine phosphorylase (reversible) (No1)
   alpha-D-ribose 1-phosphate(2-) + hypoxanthine + 2.1872e-06 prot_C5DYA3 -> inosine + phosphate  (cytoplasm)
   Genes: C5DYA3_ZYGRC

25. NAPRtase (No1)
   H+ [mitochondrion] + nicotinate [mitochondrion] + PRPP [mitochondrion] + 0.0011111 prot_C5DXM2 [cytoplasm] -> diphosphate [mitochondrion] + nicotinic acid D-ribonucleotide [mitochondrion]
   Genes: C5DXM2_ZYGRC

26. purine-nucleoside phosphorylase (No1)
   nicotinamide ribose + phosphate + 4.9603e-06 prot_C5DRQ6 + 4.9603e-06 prot_C5DW38 + 4.9603e-06 prot_C5DYA3 -> alpha-D-ribose 1-phosphate(2-) + H+ + nicotinamide  (cytoplasm)
   Genes: C5DW38_ZYGRC and MEU1 [C5DRQ6_ZYGRC] and C5DYA3_ZYGRC

27. nicotinamidase, EC 3.5.1.19
   H2O + nicotinamide -> ammonium + nicotinate  (cytoplasm)
   Genes: C5E029_ZYGRC

28. NAPRtase (No1)
   H+ + nicotinate + PRPP + 0.0011111 prot_C5DXM2 -> diphosphate + nicotinic acid D-ribonucleotide  (cytoplasm)
   Genes: C5DXM2_ZYGRC

29. NAD synthase (No1)
   ATP [nucleus] + deamido-NAD(+) [nucleus] + H2O [nucleus] + L-glutamine [nucleus] + 4.3403e-05 prot_C5DVZ9 [cytoplasm] -> AMP [nucleus] + diphosphate [nucleus] + H+ [nucleus] + L-glutamate [nucleus] + NAD [nucleus]
   Genes: C5DVZ9_ZYGRC

30. NAD synthase (reversible) (No1)
   AMP [nucleus] + diphosphate [nucleus] + H+ [nucleus] + L-glutamate [nucleus] + NAD [nucleus] + 4.3403e-05 prot_C5DVZ9 [cytoplasm] -> ATP [nucleus] + deamido-NAD(+) [nucleus] + H2O [nucleus] + L-glutamine [nucleus]
   Genes: C5DVZ9_ZYGRC

31. guanosine phosphorylase (No1)
   guanosine [mitochondrion] + phosphate [mitochondrion] + 4.7081e-06 prot_C5DYA3 [cytoplasm] -> alpha-D-ribose 1-phosphate(2-) [mitochondrion] + guanine [mitochondrion]
   Genes: C5DYA3_ZYGRC

32. guanosine phosphorylase (reversible) (No1)
   alpha-D-ribose 1-phosphate(2-) [mitochondrion] + guanine [mitochondrion] + 1.7581e-06 prot_C5DYA3 [cytoplasm] -> guanosine [mitochondrion] + phosphate [mitochondrion]
   Genes: C5DYA3_ZYGRC